Organism: Actinopolyspora mortivallis. Proteins placed by automatic annotation (unreviewed entries).

Other members. Genes: pafA (CEP50_01985, A0A2T0H2E5)

Pathway: protein pupylation (protein modification) in Actinopolyspora mortivallis.
